Organism: Carica papaya
Source: MapMan bin assignment (PLAZA 5.0)

Genes assigned to this bin (1):
- Cpa.g.sc30.93

MapMan bin: RNA biosynthesis > organelle machinery > RNA polymerase activities > plastid-encoded RNA polymerase (PEP) complex > essential co-factor components > component PAP7/TAC14
Identifier: 15.6.1.2.2.7
Parent bin: RNA biosynthesis > organelle machinery > RNA polymerase activities > plastid-encoded RNA polymerase (PEP) complex > essential co-factor components
